Lipoprotein biosynthesis (signal peptide cleavage) in Brevundimonas alba

Class: Protein modification. Proteins placed by automatic annotation (unreviewed entries).

Other members. Genes: lspA (GGQ87_000231, A0A7X5YHQ9)
